Organism: Chryseobacterium formosense. Proteins placed by automatic annotation (unreviewed entries).

Sub-pathway: UDP-alpha-D-glucuronate from UDP-alpha-D-glucose
Step 1 of 1: UDP-glucose 6-dehydrogenase (EC 1.1.1.22). Genes: IX39_14790 (A0A085Z2M5)
  UDP-alpha-D-glucose + 2 NAD(+) + H2O = UDP-alpha-D-glucuronate + 2 NADH + 3 H(+) [RHEA:23596]

Pathway: UDP-alpha-D-glucuronate biosynthesis (nucleotide-sugar biosynthesis) in Chryseobacterium formosense.
